Formaldehyde degradation in Caballeronia zhejiangensis

Class: One-carbon metabolism. Proteins placed by automatic annotation (unreviewed entries).

Sub-pathway: formate from formaldehyde (H(4)MPT route)
Step 3 of 5: methenyltetrahydromethanopterin cyclohydrolase (EC 3.5.4.27). Genes: mch (BG60_30930, A0A656Q8J1)
  5,10-methenyl-5,6,7,8-tetrahydromethanopterin + H2O = N(5)-formyl-5,6,7,8-tetrahydromethanopterin + H(+) [RHEA:19053]
Step 4 of 5: formylmethanofuran--tetrahydromethanopterin N-formyltransferase (EC 2.3.1.101). Genes: ffsA (BG60_06660, A0A656QH95)
  N-formylmethanofuran + 5,6,7,8-tetrahydromethanopterin + H(+) = N(5)-formyl-5,6,7,8-tetrahydromethanopterin + methanofuran [RHEA:18061]
